Carbohydrate-Binding Module family CBM51
========================================

CAZy family.
Activities in Family: Modules of approx. 150 residues found attached to various enzymes from families GH2, GH27, GH31, GH95, GH98 and GH101 . Binding to galactose and to blood group A/B-antigens demonstrated in the case of C. perfringens GH95CBM51 and GH98CBM51 respectively [Gregg KJ et al. (2008) J. Biol. Chem. 283:12604-13 PMID: 18292090].
3D Structure Status: β-sandwich
Note: Also know as NPCBM domains